# Folate biosynthesis - Sphingomonas sanguinis
KEGG pathway ssag00790
Organism: Sphingomonas sanguinis (Prokaryotes > Bacteria > Alphaproteobacteria > Sphingomonas)
Derived from the reference map by orthology, which does not show that the pathway is active here.
Class: Metabolism > Metabolism of cofactors and vitamins

## Tetrahydrofolate biosynthesis, GTP => THF (module M00126, complete in this genome)
1) GTP => Formamidopyrimidine nucleoside triphosphate. GTP + H2O <=> Formamidopyrimidine nucleoside triphosphate (R00428, EC 3.5.4.16). Catalysed by GTP cyclohydrolase IA: folE (KV697_05475).
2) Formamidopyrimidine nucleoside triphosphate => 2,5-Diaminopyrimidine nucleoside triphosphate. Formamidopyrimidine nucleoside triphosphate + H2O <=> 2,5-Diaminopyrimidine nucleoside triphosphate + Formate (R05046, EC 3.5.4.16). Catalysed by GTP cyclohydrolase IA: folE.
3) 2,5-Diaminopyrimidine nucleoside triphosphate <=> 2,5-Diamino-6-(5'-triphosphoryl-3',4'-trihydroxy-2'-oxopentyl)-amino-4-oxopyrimidine (R05048, EC 3.5.4.16). Catalysed by GTP cyclohydrolase IA: folE.
4) 2,5-Diamino-6-(5'-triphosphoryl-3',4'-trihydroxy-2'-oxopentyl)-amino-4-oxopyrimidine => 7,8-Dihydroneopterin 3'-triphosphate. 7,8-Dihydroneopterin 3'-triphosphate + H2O <=> 2,5-Diamino-6-(5'-triphosphoryl-3',4'-trihydroxy-2'-oxopentyl)-amino-4-oxopyrimidine (R04639, EC 3.5.4.16). Catalysed by GTP cyclohydrolase IA: folE.
5) 7,8-Dihydroneopterin 3'-triphosphate => Dihydroneopterin phosphate. Reaction R04638. No gene is listed for this step.
6) Dihydroneopterin phosphate => 7,8-Dihydroneopterin. Reaction R04621. No gene is listed for this step.
- Alternative to steps 5-6: 7,8-Dihydroneopterin 3'-triphosphate => 7,8-Dihydroneopterin. 7,8-Dihydroneopterin 3'-triphosphate + 3 H2O <=> 7,8-Dihydroneopterin + 3 Orthophosphate (R04620, EC 3.1.3.1). Catalysed by alkaline phosphatase D: family.
7) 7,8-Dihydroneopterin => 6-(Hydroxymethyl)-7,8-dihydropterin. 7,8-Dihydroneopterin <=> Glycolaldehyde + 6-(Hydroxymethyl)-7,8-dihydropterin (R03504, EC 4.1.2.25). Catalysed by 7,8-dihydroneopterin aldolase/epimerase/oxygenase: KV697_05465, KV697_16395, folB (KV697_17885).
8) 6-(Hydroxymethyl)-7,8-dihydropterin => 6-Hydroxymethyl-7,8-dihydropterin diphosphate. ATP + 6-(Hydroxymethyl)-7,8-dihydropterin <=> AMP + 6-Hydroxymethyl-7,8-dihydropterin diphosphate (R03503, EC 2.7.6.3). Catalysed by 2-amino-4-hydroxy-6-hydroxymethyldihydropteridine diphosphokinase: folK (KV697_09670).
9) From the product of step 7: 6-(Hydroxymethyl)-7,8-dihydropterin => Dihydropteroate. 6-(Hydroxymethyl)-7,8-dihydropterin + 4-Aminobenzoate <=> Dihydropteroate + H2O (R03066, EC 2.5.1.15). Catalysed by dihydropteroate synthase: folP (KV697_10310).
10) From the product of step 8: 6-Hydroxymethyl-7,8-dihydropterin diphosphate => Dihydropteroate. 6-Hydroxymethyl-7,8-dihydropterin diphosphate + 4-Aminobenzoate <=> Diphosphate + Dihydropteroate (R03067, EC 2.5.1.15). Catalysed by dihydropteroate synthase: folP.
11) Dihydropteroate => Dihydrofolate. ATP + Dihydropteroate + L-Glutamate <=> ADP + Orthophosphate + Dihydrofolate (R02237, EC 6.3.2.12, 6.3.2.17). Catalysed by dihydrofolate synthase / folylpolyglutamate synthase: KV697_02390.
12) Dihydrofolate <=> Tetrahydrofolate. Tetrahydrofolate + NAD+ <=> Dihydrofolate + NADH + H+ (R00936, EC 1.5.1.3). Catalysed by dihydrofolate reductase: KV697_16070. Alternatively: Tetrahydrofolate + NADP+ <=> Dihydrofolate + NADPH + H+ (R00939, EC 1.5.1.3). Catalysed by dihydrofolate reductase: KV697_16070.

## Molybdenum cofactor biosynthesis, GTP => molybdenum cofactor (module M00880, complete in this genome)
1) GTP => (8S)-3',8-Cyclo-7,8-dihydroguanosine 5'-triphosphate. GTP + S-Adenosyl-L-methionine + Reduced acceptor <=> (8S)-3',8-Cyclo-7,8-dihydroguanosine 5'-triphosphate + 5'-Deoxyadenosine + L-Methionine + Acceptor (R09394, EC 4.1.99.22). Catalysed by GTP 3',8-cyclase: moaA (KV697_03750).
2) (8S)-3',8-Cyclo-7,8-dihydroguanosine 5'-triphosphate => Precursor Z. (8S)-3',8-Cyclo-7,8-dihydroguanosine 5'-triphosphate + H2O <=> Precursor Z + Diphosphate (R11372, EC 4.6.1.17). Catalysed by cyclic pyranopterin monophosphate synthase: moaC (KV697_04030).
3) Precursor Z => Molybdopterin. Precursor Z + 2 Thiocarboxy-[sulfur-carrier protein] <=> Molybdopterin + 2 Sulfur-carrier protein (R09395, EC 2.8.1.12). Catalysed by molybdopterin synthase catalytic subunit: KV697_02005.
4) Molybdopterin => Adenylated molybdopterin. ATP + Molybdopterin <=> Diphosphate + Adenylated molybdopterin (R09726, EC 2.7.7.75). Catalysed by molybdopterin adenylyltransferase: moaB (KV697_03385).
5) Adenylated molybdopterin => Molybdoenzyme molybdenum cofactor. Adenylated molybdopterin + Molybdate <=> Molybdoenzyme molybdenum cofactor + AMP + H2O (R09735, EC 2.10.1.1). Catalysed by molybdopterin molybdotransferase: KV697_04035.

## PreQ1 biosynthesis, GTP => 7-Aminomethyl-7-deazaguanine (module M00988, partly present)
1) GTP => Formamidopyrimidine nucleoside triphosphate. Reaction R00428 (folE), as in step 1 of module M00126.
2) Formamidopyrimidine nucleoside triphosphate => 2,5-Diaminopyrimidine nucleoside triphosphate. Reaction R05046 (folE), as in step 2 of module M00126.
3) 2,5-Diaminopyrimidine nucleoside triphosphate => 2,5-Diamino-6-(5'-triphosphoryl-3',4'-trihydroxy-2'-oxopentyl)-amino-4-oxopyrimidine. Reaction R05048 (folE), as in step 3 of module M00126.
4) 2,5-Diamino-6-(5'-triphosphoryl-3',4'-trihydroxy-2'-oxopentyl)-amino-4-oxopyrimidine => 7,8-Dihydroneopterin 3'-triphosphate. Reaction R04639 (folE), as in step 4 of module M00126.
5) 7,8-Dihydroneopterin 3'-triphosphate => 6-Carboxy-5,6,7,8-tetrahydropterin. Reaction R09959. No gene is listed for this step.
6) 6-Carboxy-5,6,7,8-tetrahydropterin => 7-Carboxy-7-carbaguanine. 6-Carboxy-5,6,7,8-tetrahydropterin <=> 7-Carboxy-7-carbaguanine + Ammonia (R10002, EC 4.3.99.3). Catalysed by 7-carboxy-7-deazaguanine synthase: queE (KV697_07205).
7) 7-Carboxy-7-carbaguanine => 7-Cyano-7-carbaguanine. 2 ATP + Ammonia + 7-Carboxy-7-carbaguanine <=> 2 AMP + 2 Diphosphate + 7-Cyano-7-carbaguanine (R09978, EC 6.3.4.20). Catalysed by 7-cyano-7-deazaguanine synthase: queC (KV697_07210).
8) 7-Cyano-7-carbaguanine => 7-Aminomethyl-7-carbaguanine. 7-Aminomethyl-7-carbaguanine + 2 NADP+ <=> 7-Cyano-7-carbaguanine + 2 NADPH + 2 H+ (R07605, EC 1.7.1.13). Catalysed by 7-cyano-7-deazaguanine reductase: queF (KV697_16130).

## Further reactions
- GTP => 2,5-Diamino-6-(5-phospho-D-ribosylamino)pyrimidin-4(3H)-one. GTP + 4 H2O <=> Formate + 2,5-Diamino-6-(5-phospho-D-ribosylamino)pyrimidin-4(3H)-one + 2 Orthophosphate (R00425, EC 3.5.4.25). Catalysed by GTP cyclohydrolase II: ribA (KV697_12530); 3,4-dihydroxy 2-butanone 4-phosphate synthase / GTP cyclohydrolase II: ribB (KV697_13080).
- 7,8-Dihydroneopterin => 7,8-Dihydroxanthopterin. 7,8-Dihydroneopterin + Oxygen <=> 7,8-Dihydroxanthopterin + Formate + Glycolaldehyde (R11037, EC 1.13.11.81). Catalysed by 7,8-dihydroneopterin aldolase/epimerase/oxygenase: KV697_05465, KV697_16395, folB.
- 7,8-Dihydroneopterin <=> 7,8-Dihydromonapterin (R11073, EC 5.1.99.8). Catalysed by 7,8-dihydroneopterin aldolase/epimerase/oxygenase: KV697_05465, KV697_16395, folB.
- Dihydrofolate <=> Folate. Dihydrofolate + NAD+ <=> Folate + NADH + H+ (R02235, EC 1.5.1.3). Catalysed by dihydrofolate reductase: KV697_16070.
- Folate => Tetrahydrofolate. Tetrahydrofolate + 2 NAD+ <=> Folate + 2 NADH + 2 H+ (R00937, EC 1.5.1.3). Catalysed by dihydrofolate reductase: KV697_16070.
- Tetrahydrofolate <=> THF-L-glutamate. ATP + Tetrahydrofolate + L-Glutamate <=> ADP + Orthophosphate + THF-L-glutamate (R00942, EC 6.3.2.17). Catalysed by dihydrofolate synthase / folylpolyglutamate synthase: KV697_02390.
- Folate => Tetrahydrofolate. Tetrahydrofolate + 2 NADP+ <=> Folate + 2 NADPH + 2 H+ (R00940, EC 1.5.1.3). Catalysed by dihydrofolate reductase: KV697_16070.
- Dihydrofolate <=> Folate. Dihydrofolate + NADP+ <=> Folate + NADPH + H+ (R02236, EC 1.5.1.3). Catalysed by dihydrofolate reductase: KV697_16070.
- Tetrahydrobiopterin => 4a-Hydroxytetrahydrobiopterin. L-Phenylalanine + Tetrahydrobiopterin + Oxygen <=> L-Tyrosine + 4a-Hydroxytetrahydrobiopterin (R07211, EC 1.14.16.1). Catalysed by phenylalanine-4-hydroxylase: phhA (KV697_07845).
- 4a-Hydroxytetrahydrobiopterin => Dihydrobiopterin. 4a-Hydroxytetrahydrobiopterin <=> Dihydrobiopterin + H2O (R04734, EC 4.2.1.96). Catalysed by 4a-hydroxytetrahydrobiopterin dehydratase: KV697_12095.
- 7,8-Dihydrobiopterin => Tetrahydrobiopterin. Tetrahydrobiopterin + NADP+ <=> 7,8-Dihydrobiopterin + NADPH + H+ (R11765, EC 1.5.1.3). Catalysed by dihydrofolate reductase: KV697_16070.
- Molybdoenzyme molybdenum cofactor => Guanylyl molybdenum cofactor. Molybdoenzyme molybdenum cofactor + GTP <=> Guanylyl molybdenum cofactor + Diphosphate (R11581, EC 2.7.7.77). Catalysed by molybdenum cofactor guanylyltransferase: KV697_05850.
- Molybdoenzyme molybdenum cofactor => Cytidylyl molybdenum cofactor. Molybdoenzyme molybdenum cofactor + CTP <=> Cytidylyl molybdenum cofactor + Diphosphate (R11582, EC 2.7.7.76). Catalysed by molybdenum cofactor cytidylyltransferase: KV697_07890.
- Chorismate => 4-Amino-4-deoxychorismate. Chorismate + L-Glutamine <=> 4-Amino-4-deoxychorismate + L-Glutamate (R01716, EC 2.6.1.85). Catalysed by para-aminobenzoate synthetase / 4-amino-4-deoxychorismate lyase: pabB (KV697_13185).
- 4-Amino-4-deoxychorismate => 4-Aminobenzoate. 4-Amino-4-deoxychorismate <=> 4-Aminobenzoate + Pyruvate (R05553, EC 4.1.3.38). Catalysed by para-aminobenzoate synthetase / 4-amino-4-deoxychorismate lyase: pabB.
- THF-polyglutamate <=> THF-polyglutamate. ATP + THF-polyglutamate(n) + L-Glutamate <=> ADP + Orthophosphate + THF-polyglutamate(n+1) (R04241, EC 6.3.2.17). Catalysed by dihydrofolate synthase / folylpolyglutamate synthase: KV697_02390.

## Other genes on the map
- KV697_05195: alkaline phosphatase
- [EC:3.1.3.1]
- KV697_09935: alkaline phosphatase

## Modules complete in this genome
- Tetrahydrofolate biosynthesis, GTP => THF (M00126)
- Molybdenum cofactor biosynthesis, GTP => molybdenum cofactor (M00880)
